One subsystem of Gut microbiome atlas model msp_0420, a genome-scale metabolic model of unclassified Ruminococcus (metagenomic species pangenome msp_0420): 4 reactions.
The model file names no subsystems; reactions are grouped by the subsystem or pathway that their identifiers have in BiGG, VMH, KEGG or MetaCyc, so a group may be only a fragment of its pathway.

1. 3-Fumarylpyruvate acylhydrolase, EC 3.7.1.5
   H2O + 3-Fumarylpyruvate → Pyruvate + H+ + Fumarate  (cytosol)

2. 4-Hydroxyphenylacetate:CoA ligase (AMP-forming), EC 6.2.1.30, 6.2.1.-
   ATP + CoA + H+ + 4-Hydroxyphenylacetate → PPi + AMP + 4-Hydroxyphenylacetyl-CoA  (cytosol)

3. 4-Hydroxyphenylethanol:NAD+ oxidoreductase, EC 1.1.1.90
   NADH + H+ + 4-Hydroxyphenylacetaldehyde → NAD + Tyrosol  (cytosol)

4. 3,4-Dihydroxyphenylethyleneglycol:NAD+ oxidoreductase, EC 1.1.1.1
   NADH + H+ + 3,4-Dihydroxymandelaldehyde → NAD + 3,4-Dihydroxyphenylethyleneglycol  (cytosol)

Subsystem: Tyrosine metabolism